Clusters of the STRING functional association network
Organism: Oryza glaberrima

Mixed, incl. KIP1-like protein, and Protein of unknown function, DUF573: I1NVR6_ORYGL, I1P4N0_ORYGL, I1PH10_ORYGL, I1PIK4_ORYGL, I1PIP4_ORYGL, I1QXI5_ORYGL
Mixed, incl. Wall-associated receptor kinase C-terminal, and Weak chloroplast movement under blue light: I1NQU3_ORYGL, I1PK63_ORYGL, I1PXP0_ORYGL, I1R3V5_ORYGL, I1R6C9_ORYGL
Mixed, incl. Defense response to nematode, and Receptor serine/threonine kinase binding: I1NU67_ORYGL, I1PTW0_ORYGL, I1QAL8_ORYGL, I1QK17_ORYGL, I1QSA6_ORYGL, I1R1J5_ORYGL
Mixed, incl. POLYCHOME/GIGAS CELL1, and Megasporogenesis: I1P6N1_ORYGL, I1P8E9_ORYGL, I1PC86_ORYGL, I1PM63_ORYGL, I1QWE2_ORYGL
Mostly uncharacterized, incl. Protein BIG GRAIN 1-like, and Domain of unknown function DUF4408: I1NLY5_ORYGL, I1NUS6_ORYGL, I1NY52_ORYGL, I1NYR3_ORYGL, I1P4D1_ORYGL, I1PLJ3_ORYGL, I1PSA8_ORYGL, I1PXI0_ORYGL, I1Q4J2_ORYGL, I1Q6G6_ORYGL, I1Q9Y6_ORYGL, I1QI08_ORYGL, I1QU84_ORYGL, I1R6S6_ORYGL
Mixed, incl. Protein BIG GRAIN 1-like, and Domain of unknown function DUF4408: I1NLY5_ORYGL, I1NUS6_ORYGL, I1PXI0_ORYGL, I1QI08_ORYGL, I1QU84_ORYGL, I1R6S6_ORYGL
Mixed, incl. Protein FERTILITY RESTORER RF2-like, and PADRE domain: I1NY52_ORYGL, I1NYR3_ORYGL, I1P4D1_ORYGL, I1PLJ3_ORYGL, I1Q4J2_ORYGL, I1Q6G6_ORYGL
Mostly uncharacterized, incl. Protein BPS1, chloroplastic, and PADRE domain: I1NK26_ORYGL, I1NU53_ORYGL, I1NZC3_ORYGL, I1P2Z7_ORYGL, I1P3Y1_ORYGL, I1P464_ORYGL, I1P4J3_ORYGL, I1P7H1_ORYGL, I1P839_ORYGL, I1PAJ4_ORYGL, I1PE19_ORYGL, I1PEI0_ORYGL, I1PFB1_ORYGL, I1PI51_ORYGL, I1PKY2_ORYGL, I1PM76_ORYGL, I1PP79_ORYGL, I1PRZ1_ORYGL, I1PS67_ORYGL, I1PUJ5_ORYGL, I1PUR9_ORYGL, I1PW70_ORYGL, I1PWG0_ORYGL, I1Q197_ORYGL, I1Q1B3_ORYGL, I1Q1C8_ORYGL, I1Q307_ORYGL, I1QC89_ORYGL, I1QL32_ORYGL, I1QL34_ORYGL, I1QL48_ORYGL, I1QL52_ORYGL, I1QLM1_ORYGL, I1QMZ5_ORYGL, I1QXW8_ORYGL, I1R8W0_ORYGL
Mostly uncharacterized, incl. Protein BPS1, chloroplastic, and Protein BIG GRAIN 1-like: I1NK26_ORYGL, I1NU53_ORYGL, I1NZC3_ORYGL, I1P464_ORYGL, I1P4J3_ORYGL, I1P7H1_ORYGL, I1P839_ORYGL, I1PAJ4_ORYGL, I1PE19_ORYGL, I1PFB1_ORYGL, I1PKY2_ORYGL, I1PM76_ORYGL, I1PP79_ORYGL, I1PRZ1_ORYGL, I1PS67_ORYGL, I1PUJ5_ORYGL, I1PUR9_ORYGL, I1PW70_ORYGL, I1Q197_ORYGL, I1Q1C8_ORYGL, I1Q307_ORYGL, I1QC89_ORYGL, I1QL34_ORYGL, I1QL48_ORYGL, I1QLM1_ORYGL, I1R8W0_ORYGL
Mostly uncharacterized, incl. Protein of unknown function (DUF688), and KIP1-like protein: I1NK26_ORYGL, I1NU53_ORYGL, I1P464_ORYGL, I1P7H1_ORYGL, I1PAJ4_ORYGL, I1PRZ1_ORYGL, I1PS67_ORYGL, I1PUJ5_ORYGL, I1Q197_ORYGL, I1Q1C8_ORYGL, I1Q307_ORYGL, I1QC89_ORYGL, I1QL34_ORYGL
Mixed, incl. KIP1-like protein, and Protein of unknown function DUF761, plant: I1P464_ORYGL, I1PAJ4_ORYGL, I1PRZ1_ORYGL, I1PS67_ORYGL, I1Q197_ORYGL, I1Q307_ORYGL
Mostly uncharacterized, incl. Protein BIG GRAIN 1-like, and Protein FERTILITY RESTORER RF2-like: I1NZC3_ORYGL, I1P4J3_ORYGL, I1P839_ORYGL, I1PE19_ORYGL, I1PFB1_ORYGL, I1PKY2_ORYGL, I1PM76_ORYGL, I1PP79_ORYGL, I1PUR9_ORYGL, I1PW70_ORYGL, I1QL48_ORYGL, I1QLM1_ORYGL, I1R8W0_ORYGL
Mixed, incl. Protein of unknown function (DUF740), and PADRE domain: I1PFB1_ORYGL, I1PKY2_ORYGL, I1PM76_ORYGL, I1PW70_ORYGL, I1QLM1_ORYGL
Mixed, incl. Phosphatidylcholine binding, and Protein SOSEKI, magnoliopsida: I1P2Z7_ORYGL, I1PEI0_ORYGL, I1PI51_ORYGL, I1PWG0_ORYGL, I1QL52_ORYGL, I1QMZ5_ORYGL, I1QXW8_ORYGL
Mostly uncharacterized, incl. FCS-Like Zinc finger 10/11, and Response to strigolactone: I1PSY5_ORYGL, I1PZL5_ORYGL, I1Q7Q9_ORYGL, I1QCD5_ORYGL, I1QGS5_ORYGL, I1QLE7_ORYGL, I1QTF0_ORYGL, I1QUV4_ORYGL, I1QXW9_ORYGL, I1R091_ORYGL, I1R395_ORYGL
Mixed, incl. Response to strigolactone, and Hsp20/alpha crystallin family: I1PZL5_ORYGL, I1Q7Q9_ORYGL, I1QGS5_ORYGL, I1QUV4_ORYGL, I1QXW9_ORYGL, I1R395_ORYGL
Mixed, incl. FCS-Like Zinc finger 10/11, and Aleurone grain: I1PSY5_ORYGL, I1QCD5_ORYGL, I1QLE7_ORYGL, I1QTF0_ORYGL, I1R091_ORYGL
Mostly uncharacterized, incl. Interactor of constitutive active ROPs, and CRIB domain-containing protein RIC2/4: I1NLH0_ORYGL, I1NMY4_ORYGL, I1NP12_ORYGL, I1NRS0_ORYGL, I1NT27_ORYGL, I1NT38_ORYGL, I1NT44_ORYGL, I1NUP3_ORYGL, I1P6M3_ORYGL, I1PI05_ORYGL, I1PNH9_ORYGL, I1QL44_ORYGL, I1QLF5_ORYGL, I1R161_ORYGL, I1R7R7_ORYGL, I1R8R7_ORYGL, I1R8R9_ORYGL
Mixed, incl. Membrane-associated kinase regulator 2/5, and BKI1/Probable membrane-associated kinase regulator 1/3/4: I1NLH0_ORYGL, I1NT38_ORYGL, I1QL44_ORYGL, I1R8R7_ORYGL, I1R8R9_ORYGL
Mixed, incl. CRIB domain-containing protein RIC2/4, and Interactor of constitutive active ROPs: I1NRS0_ORYGL, I1NUP3_ORYGL, I1PNH9_ORYGL, I1QLF5_ORYGL, I1R161_ORYGL, I1R7R7_ORYGL
Mostly uncharacterized, incl. DUF761-associated sequence motif , and Zinc finger, double-stranded RNA binding: I1NRD5_ORYGL, I1NWB9_ORYGL, I1PA37_ORYGL, I1PMV2_ORYGL, I1PXD4_ORYGL, I1Q3A2_ORYGL, I1Q7G3_ORYGL, I1QEA9_ORYGL, I1QEB7_ORYGL, I1QG19_ORYGL, I1QH29_ORYGL, I1QLH0_ORYGL, I1QP11_ORYGL, I1QPL8_ORYGL, I1QQE5_ORYGL, I1QTE4_ORYGL, I1R467_ORYGL, I1R574_ORYGL
Mixed, incl. Pla a 1-like, and BKI1/Probable membrane-associated kinase regulator 1/3/4: I1NWB9_ORYGL, I1PA37_ORYGL, I1QEB7_ORYGL, I1QH29_ORYGL, I1QPL8_ORYGL, I1QQE5_ORYGL, I1R574_ORYGL
Mixed, incl. DUF761-associated sequence motif , and Fantastic Four domain: I1NRD5_ORYGL, I1PMV2_ORYGL, I1Q3A2_ORYGL, I1Q7G3_ORYGL, I1QEA9_ORYGL, I1QP11_ORYGL, I1R467_ORYGL
Mixed, incl. Protein of unknown function DUF688, and Methyl-CpG-binding domain-containing protein 8: I1NKJ6_ORYGL, I1NSV8_ORYGL, I1P5D3_ORYGL, I1PIQ0_ORYGL, I1PJS0_ORYGL, I1PRV6_ORYGL, I1QAC7_ORYGL, I1QJL7_ORYGL, I1QUR4_ORYGL, I1QXS8_ORYGL
Mixed, incl. Methyl-CpG-binding domain-containing protein 8, and Protein of unknown function DUF688: I1NKJ6_ORYGL, I1P5D3_ORYGL, I1PIQ0_ORYGL, I1QAC7_ORYGL, I1QJL7_ORYGL
Mixed, incl. Response to freezing, and Xyloglucan fucosyltransferase: I1NLA3_ORYGL, I1NQL1_ORYGL, I1P4K3_ORYGL, I1PAA8_ORYGL, I1PDV6_ORYGL, I1PGR7_ORYGL, I1PGR8_ORYGL, I1PNJ2_ORYGL, I1PNJ3_ORYGL, I1PQX6_ORYGL, I1PRK2_ORYGL, I1PSL7_ORYGL, I1PUR1_ORYGL, I1PW64_ORYGL, I1PWI6_ORYGL, I1Q0K0_ORYGL, I1Q0K2_ORYGL, I1Q0K5_ORYGL, I1Q563_ORYGL, I1Q9Z5_ORYGL, I1QBE9_ORYGL, I1QDI2_ORYGL, I1QKA9_ORYGL, I1QQL2_ORYGL, I1QS44_ORYGL, I1QS47_ORYGL, I1QT66_ORYGL, I1QX82_ORYGL, I1QX84_ORYGL, I1QZ84_ORYGL
Mixed, incl. Xyloglucan fucosyltransferase, and PMR5 N terminal Domain: I1NLA3_ORYGL, I1NQL1_ORYGL, I1P4K3_ORYGL, I1PDV6_ORYGL, I1PGR7_ORYGL, I1PNJ2_ORYGL, I1PNJ3_ORYGL, I1PQX6_ORYGL, I1PRK2_ORYGL, I1PWI6_ORYGL, I1Q0K0_ORYGL, I1Q0K2_ORYGL, I1Q0K5_ORYGL, I1QKA9_ORYGL, I1QQL2_ORYGL, I1QS47_ORYGL, I1QX82_ORYGL, I1QX84_ORYGL, I1QZ84_ORYGL
Mixed, incl. Xyloglucan fucosyltransferase, and Calycin: I1NLA3_ORYGL, I1NQL1_ORYGL, I1P4K3_ORYGL, I1PNJ2_ORYGL, I1PNJ3_ORYGL, I1PQX6_ORYGL, I1PRK2_ORYGL, I1PWI6_ORYGL, I1Q0K2_ORYGL, I1Q0K5_ORYGL, I1QKA9_ORYGL, I1QS47_ORYGL, I1QX82_ORYGL, I1QX84_ORYGL
Mixed, incl. PRONE domain, and Intramembrane lipid transporter activity: I1NLA3_ORYGL, I1NQL1_ORYGL, I1PQX6_ORYGL, I1PRK2_ORYGL, I1QKA9_ORYGL, I1QX82_ORYGL, I1QX84_ORYGL
Mixed, incl. Receptor-like protein RLP12/44/30/35, and Receptor serine/threonine kinase binding: I1NKG3_ORYGL, I1NU64_ORYGL, I1PVF8_ORYGL, I1PXG0_ORYGL, I1QAL1_ORYGL
Mixed, incl. Phloem protein 2, and Xyloglucan fucosyltransferase: I1PDV6_ORYGL, I1PGR7_ORYGL, I1Q0K0_ORYGL, I1QQL2_ORYGL, I1QZ84_ORYGL
Mixed, incl. Response to freezing, and Pentatricopeptide repeat-containing protein THA8L-like: I1PAA8_ORYGL, I1PGR8_ORYGL, I1PSL7_ORYGL, I1PUR1_ORYGL, I1PW64_ORYGL, I1Q563_ORYGL, I1Q9Z5_ORYGL, I1QBE9_ORYGL, I1QDI2_ORYGL, I1QS44_ORYGL, I1QT66_ORYGL
Mixed, incl. Response to freezing, and Zinc finger, RanBP2-type superfamily: I1PGR8_ORYGL, I1PSL7_ORYGL, I1PUR1_ORYGL, I1Q563_ORYGL, I1Q9Z5_ORYGL
Mixed, incl. Transcription factor IBH1-like, bHLH domain, and Regulation of nucleus size: I1NLS6_ORYGL, I1PN48_ORYGL, I1PPD2_ORYGL, I1QL47_ORYGL, I1QZR9_ORYGL
Mostly uncharacterized, incl. Gibberellin regulated protein, and Purine permease, plant: I1NJU0_ORYGL, I1NKQ8_ORYGL, I1NN95_ORYGL, I1NTV3_ORYGL, I1NVR3_ORYGL, I1NXU2_ORYGL, I1NYM8_ORYGL, I1NYN1_ORYGL, I1NYN2_ORYGL, I1P392_ORYGL, I1P402_ORYGL, I1P4L3_ORYGL, I1P4N3_ORYGL, I1P754_ORYGL, I1P8C7_ORYGL, I1P955_ORYGL, I1PBH7_ORYGL, I1PBY3_ORYGL, I1PDC8_ORYGL, I1PDD3_ORYGL, I1PM11_ORYGL, I1PPK8_ORYGL, I1PSI7_ORYGL, I1PT32_ORYGL, I1PU98_ORYGL, I1PVF2_ORYGL, I1PXY1_ORYGL, I1PXY2_ORYGL, I1Q0H8_ORYGL, I1Q0S0_ORYGL, I1Q1F2_ORYGL, I1Q2B1_ORYGL, I1Q3U6_ORYGL, I1QBJ4_ORYGL, I1QBU5_ORYGL, I1QBV0_ORYGL, I1QPG2_ORYGL, I1QPN3_ORYGL, I1QPV4_ORYGL, I1QR08_ORYGL, I1QS82_ORYGL, I1QUF1_ORYGL, I1QUK4_ORYGL, I1QUX0_ORYGL, I1QYM3_ORYGL, I1R2L1_ORYGL, I1R790_ORYGL, I1R910_ORYGL
Mixed, incl. Gibberellin regulated protein, and Protein of unknown function DUF620: I1NJU0_ORYGL, I1NKQ8_ORYGL, I1NN95_ORYGL, I1NTV3_ORYGL, I1NVR3_ORYGL, I1NXU2_ORYGL, I1NYM8_ORYGL, I1NYN1_ORYGL, I1P392_ORYGL, I1P402_ORYGL, I1P4L3_ORYGL, I1P4N3_ORYGL, I1P8C7_ORYGL, I1P955_ORYGL, I1PBH7_ORYGL, I1PDC8_ORYGL, I1PDD3_ORYGL, I1PM11_ORYGL, I1PPK8_ORYGL, I1PSI7_ORYGL, I1PT32_ORYGL, I1PU98_ORYGL, I1PVF2_ORYGL, I1PXY1_ORYGL, I1PXY2_ORYGL, I1Q0H8_ORYGL, I1Q1F2_ORYGL, I1Q2B1_ORYGL, I1Q3U6_ORYGL, I1QBJ4_ORYGL, I1QBU5_ORYGL, I1QBV0_ORYGL, I1QPG2_ORYGL, I1QPV4_ORYGL, I1QR08_ORYGL, I1QS82_ORYGL, I1QUF1_ORYGL, I1QUK4_ORYGL, I1QUX0_ORYGL, I1R2L1_ORYGL, I1R790_ORYGL, I1R910_ORYGL
Mostly uncharacterized, incl. Peptidoglycan binding, and Protein of unknown function DUF620: I1NKQ8_ORYGL, I1NN95_ORYGL, I1NVR3_ORYGL, I1NXU2_ORYGL, I1NYM8_ORYGL, I1NYN1_ORYGL, I1P392_ORYGL, I1P402_ORYGL, I1P4N3_ORYGL, I1P955_ORYGL, I1PBH7_ORYGL, I1PDD3_ORYGL, I1PM11_ORYGL, I1PPK8_ORYGL, I1PSI7_ORYGL, I1PT32_ORYGL, I1PU98_ORYGL, I1PVF2_ORYGL, I1PXY1_ORYGL, I1PXY2_ORYGL, I1Q0H8_ORYGL, I1Q2B1_ORYGL, I1QBJ4_ORYGL, I1QBU5_ORYGL, I1QPG2_ORYGL, I1QPV4_ORYGL, I1QR08_ORYGL, I1QS82_ORYGL, I1QUF1_ORYGL, I1QUK4_ORYGL, I1QUX0_ORYGL, I1R2L1_ORYGL, I1R790_ORYGL, I1R910_ORYGL
Mostly uncharacterized, incl. Gibberellin regulated protein, and Petal formation-expressed: I1NKQ8_ORYGL, I1NN95_ORYGL, I1NYM8_ORYGL, I1NYN1_ORYGL, I1P402_ORYGL, I1P4N3_ORYGL, I1P955_ORYGL, I1PBH7_ORYGL, I1PDD3_ORYGL, I1PM11_ORYGL, I1PPK8_ORYGL, I1PSI7_ORYGL, I1PT32_ORYGL, I1PU98_ORYGL, I1PVF2_ORYGL, I1PXY2_ORYGL, I1Q2B1_ORYGL, I1QBJ4_ORYGL, I1QBU5_ORYGL, I1QPV4_ORYGL, I1QR08_ORYGL, I1QS82_ORYGL, I1QUF1_ORYGL, I1QUK4_ORYGL, I1QUX0_ORYGL, I1R790_ORYGL
Mostly uncharacterized, incl. Petal formation-expressed, and LysM domain: I1NKQ8_ORYGL, I1NN95_ORYGL, I1NYM8_ORYGL, I1NYN1_ORYGL, I1P402_ORYGL, I1P4N3_ORYGL, I1P955_ORYGL, I1PBH7_ORYGL, I1PM11_ORYGL, I1PPK8_ORYGL, I1PXY2_ORYGL, I1Q2B1_ORYGL, I1QBJ4_ORYGL, I1QBU5_ORYGL, I1QPV4_ORYGL, I1QR08_ORYGL, I1R790_ORYGL
Mixed, incl. Petal formation-expressed, and LysM domain: I1NYM8_ORYGL, I1NYN1_ORYGL, I1P4N3_ORYGL, I1P955_ORYGL, I1PM11_ORYGL, I1PPK8_ORYGL, I1PXY2_ORYGL, I1Q2B1_ORYGL, I1QBU5_ORYGL, I1QPV4_ORYGL, I1QR08_ORYGL, I1R790_ORYGL
